Organism: Choiromyces venosus 120613-1. Proteins placed by automatic annotation (unreviewed entries).

Other members. Genes: L873DRAFT_790766 (A0A3N4K4C0)

Pathway: creatine biosynthesis (amine and polyamine biosynthesis) in Choiromyces venosus 120613-1.
